L-arabinose degradation via L-ribulose in Mycolicibacterium confluentis

Class: Carbohydrate degradation. Proteins placed by automatic annotation (unreviewed entries).

Sub-pathway: D-xylulose 5-phosphate from L-arabinose (bacterial route)
Step 1 of 3: L-arabinose isomerase (EC 5.3.1.4). Genes: araA (MCNF_36960, A0A7I7Y1U4)
  beta-L-arabinopyranose = L-ribulose [RHEA:14821]
Step 2 of 3: ribulokinase (EC 2.7.1.16). Genes: araB (MCNF_36940, A0A7I7Y0K1)
  L-ribulose + ATP = L-ribulose 5-phosphate + ADP + H(+) [RHEA:22072]
  D-ribulose + ATP = D-ribulose 5-phosphate + ADP + H(+) [RHEA:17601]
